One subsystem of AGORA2 Prevotella copri CB7 DSM 18205, a genome-scale metabolic model of Prevotella copri CB7 DSM 18205, version 2.01: 25 reactions and 35 genes.
Reactions are grouped by the subsystem they have in other AGORA2 strains.

1. 6-phospho-beta-glucosidase, EC 3.2.1.86
   Water + Salicin 6-phosphate → 2-(Hydroxymethyl)phenol + D-Glucose 6-phosphate  (cytoplasm)

2. alpha-D-Glucose 6-phosphate ketol-isomerase, EC 5.3.1.9
   D-Glucose 6-phosphate ⇌ beta-D-glucose 6-phosphate  (cytoplasm)
   Genes: 537011.5.peg.3539 or 537011.5.peg.40

3. beta-D-Glucose 6-phosphate ketol-isomerase, EC 5.3.1.9
   beta-D-glucose 6-phosphate ⇌ D-Fructose 6-phosphate  (cytoplasm)
   Genes: 537011.5.peg.3539 or 537011.5.peg.40

4. Phosphofructokinase, EC 2.7.1.11
   ATP + D-Fructose 6-phosphate → ADP + D-Fructose 1,6-bisphosphate + proton  (cytoplasm)
   Genes: 537011.5.peg.2349 or 537011.5.peg.3241

5. Fructose-Bisphosphate Aldolase, EC 4.1.2.13
   D-Fructose 1,6-bisphosphate ⇌ Dihydroxyacetone phosphate + Glyceraldehyde 3-phosphate  (cytoplasm)
   Genes: (537011.5.peg.1718 and 537011.5.peg.1719) or 537011.5.peg.4869

6. Triose-Phosphate Isomerase, EC 5.3.1.1
   Dihydroxyacetone phosphate ⇌ Glyceraldehyde 3-phosphate  (cytoplasm)
   Genes: 537011.5.peg.360 or 537011.5.peg.5097

7. Glyceraldehyde-3-Phosphate Dehydrogenase, EC 1.2.1.12, 1.2.1.59
   Glyceraldehyde 3-phosphate + Nicotinamide adenine dinucleotide + hydrogenphosphate ⇌ 3-Phospho-D-glyceroyl phosphate + proton + Nicotinamide adenine dinucleotide - reduced  (cytoplasm)
   Genes: 537011.5.peg.2734 or 537011.5.peg.414

8. Phosphoglycerate Kinase, EC 2.7.2.3
   3-Phospho-D-glycerate + ATP ⇌ 3-Phospho-D-glyceroyl phosphate + ADP  (cytoplasm)
   Genes: 537011.5.peg.2109 or 537011.5.peg.2907

9. Fructose-Bisphosphatase, EC 3.1.3.11
   D-Fructose 1,6-bisphosphate + Water → D-Fructose 6-phosphate + hydrogenphosphate  (cytoplasm)
   Genes: 537011.5.peg.2037 or 537011.5.peg.5044

10. Pyrophosphate--fructose 6-phosphate 1-phosphotransferase, beta subunit (EC 2.7.1.90)
   D-Fructose 6-phosphate + Diphosphate → D-Fructose 1,6-bisphosphate + proton + hydrogenphosphate  (cytoplasm)
   Genes: 537011.5.peg.2145 or 537011.5.peg.3035

11. Glucose-6-Phosphate Isomerase, EC 5.3.1.9
   D-Glucose 6-phosphate ⇌ D-Fructose 6-phosphate  (cytoplasm)
   Genes: 537011.5.peg.3539 or 537011.5.peg.40

12. phosphoglucomutase, EC 5.4.2.2
   beta D-Glucose 1-phosphate ⇌ beta-D-glucose 6-phosphate  (cytoplasm)
   Genes: 537011.5.peg.3537 or 537011.5.peg.38

13. Phosphoglucomutase, EC 5.4.2.2, 5.4.2.5, 5.4.2.8
   D-Glucose 1-phosphate ⇌ D-Glucose 6-phosphate  (cytoplasm)
   Genes: 537011.5.peg.2433 or 537011.5.peg.3307

14. Acetyl Coenzyme A Synthetase, EC 6.2.1.1
   Acetate + ATP + Coenzyme A → Acetyl-CoA + AMP + Diphosphate  (cytoplasm)

15. pyruvate dehydrogenase (dihydrolipoamide) reversible, EC 2.3.1.12
   S-Acetyldihydrolipoamide + Coenzyme A ⇌ Acetyl-CoA + dihydrolipoamide  (cytoplasm)

16. pyruvate dehydrogenase (dihydrolipoamide dehydrogenase), EC 1.8.1.4
   dihydrolipoamide + Nicotinamide adenine dinucleotide → proton + lipoamide + Nicotinamide adenine dinucleotide - reduced  (cytoplasm)

17. alcohol dehydrogenase (ethanol), EC 1.1.1.1, 1.1.1.71
   Ethanol + Nicotinamide adenine dinucleotide ⇌ Acetaldehyde + proton + Nicotinamide adenine dinucleotide - reduced  (cytoplasm)
   Genes: 537011.5.peg.1219 and 537011.5.peg.4729

18. Enolase, EC 4.2.1.11
   D-Glycerate 2-phosphate ⇌ Water + Phosphoenolpyruvate  (cytoplasm)

19. Pyruvate Kinase, EC 2.7.1.40
   ADP + proton + Phosphoenolpyruvate → ATP + Pyruvate  (cytoplasm)
   Genes: 537011.5.peg.1374 or 537011.5.peg.3710

20. Pyruvate,phosphate dikinase., EC 2.7.9.1
   ATP + hydrogenphosphate + Pyruvate → AMP + proton + Phosphoenolpyruvate + Diphosphate  (cytoplasm)
   Genes: 537011.5.peg.1030 or 537011.5.peg.3377

21. aldose 1-epimerase (glucose), reversible, EC 5.1.3.3
   beta D-glucose ⇌ D-glucose  (cytoplasm)
   Genes: (537011.5.peg.2542 and 537011.5.peg.2545) or (537011.5.peg.3164 and 537011.5.peg.3167)

22. Hexokinase (D-Glucose:ATP), EC 2.7.1.1, 2.7.1.2
   ATP + D-glucose → ADP + D-Glucose 6-phosphate + proton  (cytoplasm)
   Genes: 537011.5.peg.2765 or 537011.5.peg.384

23. ATPD-glucose 6-phosphotransferase, EC 2.7.1.1
   ATP + beta D-glucose → ADP + beta-D-glucose 6-phosphate + proton  (cytoplasm)
   Genes: 537011.5.peg.2765 or 537011.5.peg.384

24. Phosphofructokinase, EC 2.7.1.11
   ATP + D-Tagatose 6-phosphate → ADP + proton + D-Tagatose 1,6-biphosphate  (cytoplasm)
   Genes: 537011.5.peg.2349 or 537011.5.peg.3241

25. Phosphoglycerate Mutase, EC 5.4.2.1, 5.4.2.11, 5.4.2.12
   D-Glycerate 2-phosphate ⇌ 3-Phospho-D-glycerate  (cytoplasm)
   Genes: 537011.5.peg.2298 or 537011.5.peg.3900

Subsystem: Glycolysis/gluconeogenesis